Carbohydrate-active enzymes of one genome, by CAZy family (locus or protein name [GenBank protein]).
Glycoside Hydrolases (GH) in 63 proteins; GlycosylTransferases (GT) in 33 proteins; Polysaccharide Lyases (PL) in 8 proteins; Carbohydrate Esterases (CE) in 7 proteins; Carbohydrate-Binding Modules (CBM) in 23 proteins

GH1
  RND59_03920 [WNJ96253.1]
  RND59_20480 [WNJ97574.1]
  RND59_18225 (AscB) [WNJ97146.1]
  RND59_05645 [WNJ96579.1]
  RND59_16040 [WNJ97642.1]
  RND59_17830 (AscB) [WNJ97977.1]
GH2
  RND59_18600 (UidA) [WNJ97216.1]
  RND59_16975 [WNJ97819.1]
GH3
  RND59_19280 [WNJ97346.1]
  RND59_02765 (NagZ) [WNJ96048.1]
  RND59_16615 [WNJ97749.1]
GH4
  RND59_07565 [WNJ96911.1]
  RND59_08905 [WNJ94288.1]
  RND59_06485 [WNJ96717.1]
  RND59_17125 [WNJ97849.1]
GH5
  RND59_04515 [WNJ96366.1]
GH5+CBM5
  RND59_19470 [WNJ97381.1]
GH11+CBM60+CE4
  RND59_16585 [WNJ97743.1]
GH13+CBM26+CBM26
  RND59_16775 [WNJ97781.1]
GH16
  RND59_16010 [WNJ97636.1]
GH16+CBM6
  RND59_19285 [WNJ97347.1]
GH23
  RND59_08620 (MltC) [WNJ94235.1]
  RND59_01660 (MltF) [WNJ95851.1]
  RND59_02730 [WNJ96041.1]
GH23+CBM50+CBM50+CBM50
  RND59_10290 [WNJ94540.1]
GH24
  RND59_19730 [WNJ97432.1]
GH28
  RND59_08365 [WNJ94193.1]
GH30
  RND59_17600 [WNJ97935.1]
GH31
  RND59_08445 [WNJ94209.1]
  RND59_08970 [WNJ94300.1]
GH32
  RND59_12070 [WNJ94865.1]
  RND59_17860 [WNJ97982.1]
GH36
  RND59_20200 [WNJ98080.1]
GH42
  RND59_13420 [WNJ95118.1]
GH43
  RND59_06345 [WNJ96693.1]
  RND59_20435 [WNJ97566.1]
GH43+CBM6+CBM22+GH62
  RND59_16785 [WNJ97783.1]
GH44+CBM2
  RND59_04510 [WNJ97029.1]
GH51
  RND59_15010 [WNJ95413.1]
GH53
  RND59_13385 [WNJ95111.1]
  RND59_13415 [WNJ95117.1]
GH73
  RND59_10515 (FlgJ) [WNJ94582.1]
GH77
  RND59_12850 (MalQ) [WNJ95009.1]
  RND59_17655 (MalQ) [WNJ97942.1]
GH94
  RND59_16030 [WNJ97640.1]
GH102
  RND59_09970 (MltA) [WNJ97082.1]
GH103
  RND59_15710 [WNJ95538.1]
GH114
  RND59_18490 [WNJ97194.1]
GH116
  RND59_16025 [WNJ97639.1]
GHnc
  RND59_18500 [WNJ97196.1]
  RND59_13685 [WNJ95168.1]
  RND59_16830 [WNJ97792.1]
  RND59_11635 (MltG) [WNJ94780.1]
  RND59_01405 [WNJ95806.1]
GT1
  RND59_03765 [WNJ96233.1]
  RND59_02970 (fragment) [WNJ96087.1]
  RND59_02965 (fragment) [WNJ96086.1]
GT2
  RND59_05035 [WNJ96464.1]
  RND59_02995 [WNJ96092.1]
  RND59_12460 [WNJ94940.1]
  RND59_05290 [WNJ97036.1]
  RND59_05050 [WNJ96467.1]
GT4
  RND59_02990 [WNJ96091.1]
  RND59_02980 [WNJ96089.1]
  RND59_05200 [WNJ96496.1]
  RND59_05160 [WNJ96488.1]
  RND59_05245 [WNJ96505.1]
  RND59_05155 [WNJ96487.1]
GT5
  RND59_12410 (GlgA) [WNJ94932.1]
GT9
  RND59_05285 [WNJ96512.1]
  RND59_05250 (WaaF) [WNJ97035.1]
  RND59_05295 [WNJ96513.1]
  RND59_14700 [WNJ95357.1]
GT19
  RND59_10255 (LpxB) [WNJ94533.1]
GT25
  RND59_05275 [WNJ96510.1]
GT28
  RND59_09655 (MurG) [WNJ94422.1]
GT30
  RND59_05270 (WaaA) [WNJ96509.1]
GT32
  RND59_05265 [WNJ96508.1]
GT35
  RND59_12845 [WNJ95008.1]
  RND59_17660 [WNJ97943.1]
GT51
  RND59_15680 (PbpC) [WNJ95534.1]
  RND59_04625 [WNJ96387.1]
  RND59_03220 (MrcB) [WNJ96134.1]
GT119
  RND59_09650 (FtsW) [WNJ97078.1]
  RND59_01400 (RodA) [WNJ95805.1]
GT121
  RND59_05260 [WNJ96507.1]
GTnc
  RND59_05255 [WNJ96506.1]
PL1
  RND59_11745 [WNJ94801.1]
PL2
  RND59_09270 [WNJ94358.1]
PL3
  RND59_09210 [WNJ94346.1]
PL4
  RND59_11740 [WNJ94800.1]
PL9
  RND59_09240 [WNJ94352.1]
  RND59_00460 [WNJ95628.1]
PL22
  RND59_09230 [WNJ94350.1]
CE4
  RND59_19295 (PuuE) [WNJ97349.1]
CE6+CBM60
  RND59_16790 [WNJ97784.1]
CE8+CE12
  RND59_19930 [WNJ97470.1]
CE9
  RND59_15590 (NagA) [WNJ95520.1]
CE11
  RND59_09680 (LpxC) [WNJ94427.1]
CBM2+GH5
  RND59_11925 [WNJ94836.1]
CBM2+GH6
  RND59_00185 [WNJ95576.1]
CBM4+GH9
  RND59_15920 [WNJ97620.1]
  RND59_16015 [WNJ97637.1]
CBM13
  RND59_00580 [WNJ95652.1]
CBM13+GH43
  RND59_11920 [WNJ94835.1]
CBM13+PL1
  RND59_05000 [WNJ96457.1]
CBM22+GH10
  RND59_19535 [WNJ97394.1]
CBM48+GH13
  RND59_18285 (GlgX) [WNJ97156.1]
  RND59_17650 (GlgB) [WNJ98061.1]
CBM50
  RND59_09200 [WNJ94344.1]
  RND59_18385 [WNJ98068.1]
CBM50+CBM50+CBM50
  RND59_07805 [WNJ96948.1]
CBM63
  RND59_18940 [WNJ97283.1]

Name of this entry: Vibrio ruber HNIBRBA4764.